Organism: Niastella populi. Proteins placed by automatic annotation (unreviewed entries).

Sub-pathway: D-ribose 5-phosphate from D-ribulose 5-phosphate (non-oxidative stage)
Step 1 of 1: ribose-5-phosphate isomerase (EC 5.3.1.6). Genes: rpiA (A4R26_26270, A0A1V9FDC4)
  aldehydo-D-ribose 5-phosphate = D-ribulose 5-phosphate [RHEA:14657]

Sub-pathway: D-ribulose 5-phosphate from D-glucose 6-phosphate (oxidative stage)
Step 1 of 3: glucose-6-phosphate dehydrogenase (NADP(+)) (EC 1.1.1.49); glucose-6-phosphate dehydrogenase [NAD(P)(+)] (EC 1.1.1.363). Genes: zwf (A4R26_11220, A0A1V9GBV9)
  D-glucose 6-phosphate + NADP(+) = 6-phospho-D-glucono-1,5-lactone + NADPH + H(+) [RHEA:15841]
Step 2 of 3: 6-phosphogluconolactonase (EC 3.1.1.31). Genes: pgl (A4R26_11225, A0A1V9GBL5)
  6-phospho-D-glucono-1,5-lactone + H2O = 6-phospho-D-gluconate + H(+) [RHEA:12556]
Step 3 of 3: phosphogluconate dehydrogenase (NADP(+)-dependent, decarboxylating) (EC 1.1.1.44). Genes: A4R26_11215 (A0A1V9GBR3)
  6-phospho-D-gluconate + NADP(+) = D-ribulose 5-phosphate + CO2 + NADPH [RHEA:10116]

Pathway: pentose phosphate pathway (carbohydrate degradation) in Niastella populi.
